Reactive oxygen species (ROS) homeostasis

Organism: Triticum dicoccoides
Source: Plant Reactome R-TDI-9607141

Inferred computationally, by protein orthology, from the curated rice pathway; names of forms and residue numbers follow that pathway's proteins.

Parent pathway: Detoxification; Root angle formation: elongation and curvature response
Contains the pathways:
- Generation of superoxide radicals
- Removal of superoxide radicals

Participating genes (sub-pathways included) (26): LOC119285357, LOC119287800, LOC119290733, LOC119300619, LOC119301604, LOC119307948, LOC119309490, LOC119328631, LOC119336473, LOC119366227, TRIDC1AG051190, TRIDC1BG058390, TRIDC2AG014760, TRIDC2AG064440, TRIDC2BG017810, TRIDC2BG068760, TRIDC3AG041520, TRIDC3BG046840, TRIDC4AG058260, TRIDC4AG060670, TRIDC5AG015280, TRIDC5BG016490, TRIDC7AG010240, TRIDC7AG010390, TRIDC7AG039300, TRIDC7BG031490
Oryza sativa Japonica Group genes: CPK13, CPK5, RBOHE, RBOHF